AMP biosynthesis via salvage pathway in Lactococcus protaetiae

Class: Purine metabolism. Proteins placed by automatic annotation (unreviewed entries).

Sub-pathway: AMP from ADP
Step 1 of 1: adenylate kinase (EC 2.7.4.3). Genes: adk (FLP15_01020, A0A514Z5X9)
  AMP + ATP = 2 ADP [RHEA:12973]

Sub-pathway: AMP from adenine
Step 1 of 1: adenine phosphoribosyltransferase (EC 2.4.2.7). Genes: apt (FLP15_06095, A0A514ZBF0)
  AMP + diphosphate = 5-phospho-alpha-D-ribose 1-diphosphate + adenine [RHEA:16609]
